Organism: Urinicoccus massiliensis. Proteins placed by automatic annotation (unreviewed entries).

Sub-pathway: L-asparagine from L-aspartate (ammonia route)
Step 1 of 1: aspartate--ammonia ligase (EC 6.3.1.1). Genes: asnA (NCTC13150_00975, A0A8H2M5U1)
  L-aspartate + NH4(+) + ATP = L-asparagine + AMP + diphosphate + H(+) [RHEA:11372]

Pathway: L-asparagine biosynthesis (amino-acid biosynthesis) in Urinicoccus massiliensis.
